KBase model GCF_000204925.1: Glycerophospholipid metabolism
Organism: Metallosphaera cuprina Ar-4
21 reactions and 2 genes.
The model file names no subsystems; reactions are grouped by the subsystem or pathway that their identifiers have in BiGG, VMH, KEGG or MetaCyc, so a group may be only a fragment of its pathway.

reaction | equation | compartment | EC | gene rule | PMID
CDP-diacylglycerol synthetase (n-C14:1) | CTP + 1,2-ditetradec-7-enoyl-sn-glycerol 3-phosphate <=> PPi + H+ + CDP-1,2-ditetradec-7-enoylglycerol | cytosol | 2.7.7.41 | MCUP_RS01240 | -
Phosphatidylglycerol synthase (n-C14:1) | Glycerol-3-phosphate + CDP-1,2-ditetradec-7-enoylglycerol <=> CMP + Phosphatidylglycerophosphate ditetradec-7-enoyl | cytosol | 2.7.8.5 | pgsA | -
CDP-diacylglycerol synthetase (n-C18:0) | CTP + 1,2-dioctadecanoyl-sn-glycerol 3-phosphate <=> PPi + H+ + CDP-1,2-dioctadecanoylglycerol | cytosol | 2.7.7.41 | MCUP_RS01240 | -
Phosphatidylglycerol synthase (n-C18:0) | Glycerol-3-phosphate + CDP-1,2-dioctadecanoylglycerol <=> CMP + Phosphatidylglycerophosphate dioctadecanoyl | cytosol | 2.7.8.5 | pgsA | -
CDP-diacylglycerol synthetase (n-C12:0) | CTP + 1,2-didodecanoyl-sn-glycerol 3-phosphate <=> PPi + H+ + CDP-1,2-didodecanoylglycerol | cytosol | 2.7.7.41 | MCUP_RS01240 | -
Phosphatidylglycerol synthase (n-C12:0) | Glycerol-3-phosphate + CDP-1,2-didodecanoylglycerol <=> CMP + Phosphatidylglycerophosphate didodecanoyl | cytosol | 2.7.8.5 | pgsA | -
CDP-diacylglycerol synthetase (n-C16:1) | CTP + 1,2-dihexadec-9-enoyl-sn-glycerol 3-phosphate <=> PPi + H+ + CDP-1,2-dihexadec-9-enoylglycerol | cytosol | 2.7.7.41 | MCUP_RS01240 | -
Phosphatidylglycerol synthase (n-C16:1) | Glycerol-3-phosphate + CDP-1,2-dihexadec-9-enoylglycerol <=> CMP + Phosphatidylglycerophosphate dihexadec-9-enoyl | cytosol | 2.7.8.5 | pgsA | -
CDP-diacylglycerol synthetase (n-C18:1) | CTP + 1,2-dioctadec-11-enoyl-sn-glycerol 3-phosphate <=> PPi + H+ + CDP-1,2-dioctadec-11-enoylglycerol | cytosol | 2.7.7.41 | MCUP_RS01240 | -
Phosphatidylglycerol synthase (n-C18:1) | Glycerol-3-phosphate + CDP-1,2-dioctadec-11-enoylglycerol <=> CMP + Phosphatidylglycerophosphate dioctadec-11-enoyl | cytosol | 2.7.8.5 | pgsA | -
CDP-diacylglycerol synthetase (n-C16:0) | CTP + 1,2-dihexadecanoyl-sn-glycerol 3-phosphate <=> PPi + H+ + CDP-1,2-dihexadecanoylglycerol | cytosol | 2.7.7.41 | MCUP_RS01240 | -
Phosphatidylglycerol synthase (n-C16:0) | Glycerol-3-phosphate + CDP-1,2-dihexadecanoylglycerol <=> CMP + Phosphatidylglycerophosphate dihexadecanoyl | cytosol | 2.7.8.5 | pgsA | -
CDP-diacylglycerol synthetase (n-C14:0) | CTP + 1,2-ditetradecanoyl-sn-glycerol 3-phosphate <=> PPi + H+ + CDP-1,2-ditetradecanoylglycerol | cytosol | 2.7.7.41 | MCUP_RS01240 | -
Phosphatidylglycerol synthase (n-C14:0) | Glycerol-3-phosphate + CDP-1,2-ditetradecanoylglycerol <=> CMP + Phosphatidylglycerophosphate ditetradecanoyl | cytosol | 2.7.8.5 | pgsA | -
sn-Glycerol-3-phosphate:NADP+ 2-oxidoreductase | NADPH + H+ + Glycerone-phosphate => NADP + Glycerol-3-phosphate | cytosol | 1.1.1.94 | - | -
sn-Glycero-3-phosphoethanolamine glycerophosphohydrolase | H+ + Glycerol-3-phosphate + Aminoethanol => H2O + Glycerophosphoethanolamine | cytosol | 3.1.4.2, 3.1.4.46 | - | -
Lysophospholipase L1 (2-acylglycerophosphoethanolamine, n-C18:1) (periplasm) | H+ + Glycerophosphoethanolamine + octadecenoate => H2O + L-2-Lysophosphatidylethanolamine | cytosol | 3.1.1.5 | - | -
Phospholipase A2 (phosphatidylethanolamine, n-C18:0) (periplasm) | 3 H+ + ocdca + L-2-Lysophosphatidylethanolamine => H2O + phosphatidylethanolamine dioctadecanoyl | cytosol | 3.1.1.4 | - | -
Glycerophosphodiester phosphodiesterase (Glycerophosphoglycerol) | H+ + Glycerol-3-phosphate + Glycerol => H2O + Glycerophosphoglycerol | cytosol | 3.1.4.46 | - | -
Lysophospholipase L2 (2-acylglycerophosphoglycerol, n-C18:0) | H+ + ocdca + Glycerophosphoglycerol => H2O + 2-Acyl-sn-glycero-3-phosphoglycerol octadecanoyl | cytosol | 3.1.1.5 | - | -
Phospholipase A1 (phosphatidylglycerol, n-C18:0) (periplasm) | H+ + ocdca + 2-Acyl-sn-glycero-3-phosphoglycerol octadecanoyl => H2O + Phosphatidylglycerol dioctadecanoyl | cytosol | 3.1.1.32 | - | -

Genes: MCUP_RS01240, pgsA